L-valine biosynthesis in Heliorestis acidaminivorans

Class: Amino-acid biosynthesis. Proteins placed by automatic annotation (unreviewed entries).

Sub-pathway: L-valine from pyruvate
Step 1 of 4: acetolactate synthase (EC 2.2.1.6). Genes: ilvB (F9B85_06140, A0A6I0EYJ4), ilvB (F9B85_02635, A0A6I0F3P8), ilvN (F9B85_02630, A0A6I0F4A4), ilvN (F9B85_06150, A0A6I0F7V9)
  2 pyruvate + H(+) = (2S)-2-acetolactate + CO2 [RHEA:25249]
Step 2 of 4: ketol-acid reductoisomerase (NADP(+)) (EC 1.1.1.86); ketol-acid reductoisomerase [NAD(P)(+)] (EC 1.1.1.383). Genes: ilvC (F9B85_06145, A0A6I0F4I2)
  (2R)-2,3-dihydroxy-3-methylbutanoate + NADP(+) = (2S)-2-acetolactate + NADPH + H(+) [RHEA:22068]
  (2R,3R)-2,3-dihydroxy-3-methylpentanoate + NADP(+) = (S)-2-ethyl-2-hydroxy-3-oxobutanoate + NADPH + H(+) [RHEA:13493]
Step 3 of 4: dihydroxy-acid dehydratase (EC 4.2.1.9). Genes: ilvD (F9B85_06155, A0A6I0EVG5)
  (2R)-2,3-dihydroxy-3-methylbutanoate = 3-methyl-2-oxobutanoate + H2O [RHEA:24809]
  (2R,3R)-2,3-dihydroxy-3-methylpentanoate = (S)-3-methyl-2-oxopentanoate + H2O [RHEA:27694]
Step 4 of 4: branched-chain-amino-acid transaminase (EC 2.6.1.42). Genes: ilvE (F9B85_06160, A0A6I0F1Z8)
  L-leucine + 2-oxoglutarate = 4-methyl-2-oxopentanoate + L-glutamate [RHEA:18321]
  L-valine + 2-oxoglutarate = 3-methyl-2-oxobutanoate + L-glutamate [RHEA:24813]
  L-isoleucine + 2-oxoglutarate = (S)-3-methyl-2-oxopentanoate + L-glutamate [RHEA:24801]
